Cell cycle organisation > mitosis and meiosis > meiotic recombination > meiotic crossover > class II interference-insensitive crossover pathway > MUS81-independent pathway > crosslink repair helicase (HRQ1)
Tripterygium wilfordii, MapMan bin assignment (PLAZA 5.0)

Identifier: 13.3.5.5.2.2.3
Parent bin: Cell cycle organisation > mitosis and meiosis > meiotic recombination > meiotic crossover > class II interference-insensitive crossover pathway > MUS81-independent pathway

Genes assigned to this bin (2):
- TWI60G0358
- TWI60G1488
